Molybdopterin biosynthesis in Hypocryptadius cinnamomeus

Class: Cofactor biosynthesis. Proteins placed by automatic annotation (unreviewed entries).

Other members. Genes: Mocs1 (HYPCIN_R03687, A0A7L2PWU4)
